MapMan bin: Enzyme classification > EC_3 hydrolases > EC_3.6 hydrolase acting on acid anhydride
Species: Trochodendron aralioides
Database: MapMan bin assignment (PLAZA 5.0)
Identifier: 50.3.6
Parent bin: Enzyme classification > EC_3 hydrolases

Genes assigned to this bin (23):
TAR362G0782, TAR633G1642, TAR622G0355, TAR629G3167, TAR629G1822, TAR365G0303, TAR633G0972, TAR629G2297, TAR633G1153, TAR633G0792, TAR371G1104, TAR623G1699, TAR362G0626, TAR629G2980, TAR633G2338, TAR636G2102, TAR362G0374, TAR636G1612, TAR369G0293, TAR383G0558, TAR636G0542, TAR623G0374, TAR626G1497
